Organism: Asparagus officinalis
Source: MapMan bin assignment (PLAZA 5.0)

Genes assigned to this bin (2):
- evm.TU.AsparagusV1_03.578.V1.1
- evm.TU.AsparagusV1_07.3192.V1.1

MapMan bin: Protein translocation > chloroplast > thylakoid membrane Tat translocation system > component Tha4
Identifier: 23.1.6.2
Parent bin: Protein translocation > chloroplast > thylakoid membrane Tat translocation system
